Tricarboxylic acid cycle in Tatumella morbirosei

Class: Carbohydrate metabolism. Proteins placed by automatic annotation (unreviewed entries).

Sub-pathway: succinate from succinyl-CoA (ligase route)
Step 1 of 1: succinate--CoA ligase (ADP-forming) (EC 6.2.1.5); succinate--CoA ligase (GDP-forming) (EC 6.2.1.4). Genes: sucC (HA49_09255, A0A095TEP7), sucD (HA49_09260, A0A095TFA2)
  succinate + ATP + CoA = succinyl-CoA + ADP + phosphate [RHEA:17661]
  GTP + succinate + CoA = succinyl-CoA + GDP + phosphate [RHEA:22120]

Sub-pathway: fumarate from succinate (eukaryal route)
Step 1 of 1: succinate dehydrogenase (EC 1.3.5.1). Genes: sdhA (HA49_09235, A0A095TF97)
  a quinone + succinate = fumarate + a quinol [RHEA:40523]

Sub-pathway: (S)-malate from fumarate
Step 1 of 1: fumarate hydratase (EC 4.2.1.2). Genes: fumC (HA49_11800, A0A095T7M4)
  (S)-malate = fumarate + H2O [RHEA:12460]

Sub-pathway: oxaloacetate from (S)-malate (quinone route)
Step 1 of 1: malate dehydrogenase (quinone) (EC 1.1.5.4). Genes: mqo (HA49_01035, A0A095TTZ4), mqo (HA49_12025, A0A095VE16)
  (S)-malate + a quinone = a quinol + oxaloacetate [RHEA:46012]

Sub-pathway: isocitrate from oxaloacetate
Step 1 of 2: citrate synthase (unknown stereospecificity) (EC 2.3.3.16); citrate (Si)-synthase (EC 2.3.3.1). Genes: gltA (HA49_09220, A0A095TFQ5)
  oxaloacetate + acetyl-CoA + H2O = citrate + CoA + H(+) [RHEA:16845]
Step 2 of 2: aconitate hydratase (EC 4.2.1.3). Genes: HA49_13040 (A0A095T8B6)
  citrate = D-threo-isocitrate [RHEA:10336]
Step 2 of 2: aconitate hydratase (EC 4.2.1.3); 2-methylisocitrate dehydratase (EC 4.2.1.99). Genes: HA49_18985 (A0A095U7J3)
  citrate = D-threo-isocitrate [RHEA:10336]
  (2S,3R)-3-hydroxybutane-1,2,3-tricarboxylate = 2-methyl-cis-aconitate + H2O [RHEA:17941]

Not placed at a step:
Other members. Genes: sdhD (HA49_09230, A0A095TEP2)
